Oxidative phosphorylation in Piloderma croceum F 1598

Class: Energy metabolism. Proteins placed by automatic annotation (unreviewed entries).

Other members. Genes: PILCRDRAFT_812164 (A0A0C3BV43), PILCRDRAFT_974 (A0A0C3CM10), PILCRDRAFT_43093 (A0A0C3FTV8)
